Organism: Sulfuriroseicoccus oceanibius. Proteins placed by automatic annotation (unreviewed entries).

Member: 3-deoxy-8-phosphooctulonate synthase (EC 2.5.1.55). Genes: kdsA (G3M56_003220, A0A6B3L9D3)
  D-arabinose 5-phosphate + phosphoenolpyruvate + H2O = 3-deoxy-alpha-D-manno-2-octulosonate-8-phosphate + phosphate [RHEA:14053]

Pathway: lipopolysaccharide biosynthesis (bacterial outer membrane biogenesis) in Sulfuriroseicoccus oceanibius.
